CDP-diacylglycerol biosynthesis in Spirosoma aureum

Class: Phospholipid metabolism. Proteins placed by automatic annotation (unreviewed entries).

Sub-pathway: CDP-diacylglycerol from sn-glycerol 3-phosphate
Step 3 of 3: phosphatidate cytidylyltransferase (EC 2.7.7.41). Genes: G8759_14440 (A0A6G9AMT3), G8759_22925 (A0A6G9ASF2)
  a 1,2-diacyl-sn-glycero-3-phosphate + CTP + H(+) = a CDP-1,2-diacyl-sn-glycerol + diphosphate [RHEA:16229]
